L-homocysteine biosynthesis in Marinactinospora thermotolerans DSM 45154

Class: Amino-acid biosynthesis. Proteins placed by automatic annotation (unreviewed entries).

Sub-pathway: L-homocysteine from S-adenosyl-L-homocysteine
Step 1 of 1: adenosylhomocysteinase (EC 3.13.2.1). Genes: ahcY (SAMN02745673_02285, A0A1T4QK82), ahcY (SAMN02745673_02284, A0A1T4QKE5)
  S-adenosyl-L-homocysteine + H2O = L-homocysteine + adenosine [RHEA:21708]
